L-cysteine biosynthesis in Paucimonas lemoignei

Class: Amino-acid biosynthesis. Proteins placed by automatic annotation (unreviewed entries).

Sub-pathway: L-cysteine from L-serine
Step 2 of 2: cysteine synthase (EC 2.5.1.47). Genes: EDC30_10664 (A0A4R3HUW1)
  O-acetyl-L-serine + hydrogen sulfide = L-cysteine + acetate [RHEA:14829]
